Glycerophospholipid metabolism in Pigmentiphaga aceris

Class: Membrane lipid metabolism. Proteins placed by automatic annotation (unreviewed entries).

Member: glycerol-3-phosphate dehydrogenase [NAD(P)(+)] (EC 1.1.1.94); glycerol-3-phosphate dehydrogenase (NAD(+)) (EC 1.1.1.8). Genes: gpsA (FXN63_02680, A0A5C0ART5)
  sn-glycerol 3-phosphate + NAD(+) = dihydroxyacetone phosphate + NADH + H(+) [RHEA:11092]
  sn-glycerol 3-phosphate + NADP(+) = dihydroxyacetone phosphate + NADPH + H(+) [RHEA:11096]
